# Glutamatergic synapse - Myotis davidii (David's myotis)
KEGG pathway myd04724
Organism: Myotis davidii (David's myotis) (Eukaryotes > Animals > Mammals > Chiroptera)
Genes are placed on KEGG's reference pathway by orthology. The organism may not use every step.
Class: Organismal Systems > Nervous system

Glutamate is the major excitatory neurotransmitter in the mammalian central nervous system(CNS). Glutamate is packaged into synaptic vesicles in the presynaptic terminal. Once released into the synaptic cleft, glutamate acts on postsynaptic ionotropic glutamate receptors (iGluRs) to mediate fast excitatory synaptic transmission. Glutamate can also act on metabotropic glutamate receptors (mGluRs) and exert a variety of modulatory effects through their coupling to G proteins and the subsequent recruitment of second messenger systems. Presynaptically localized Group II and Group III mGluRs are thought to represent the classical inhibitory autoreceptor mechanism that suppresses excess glutamate release. After its action on these receptors, glutamate can be removed from the synaptic cleft by EAATs located either on the presynaptic terminal, neighboring glial cells, or the postsynaptic neuron. In glia, glutamate is converted to glutamine, which is then transported back to the presynaptic terminal and converted back to glutamate.

## Interactions and regulation (reference wiring, genes placed by orthology)
GRM7 activates GNAI2 group (GNAI2, GNAI3, GNAI1, GNAO1, GNB1, GNB2, GNB3, GNB4, GNB5, GNG2, GNG4, GNG5, GNG7, GNG10, GNG11, GNG12, GNG13, GNGT2, 102774762 [GNG5], 102753337 [GNG10], 102773554 [GNG12]).
GNAI2 group activates KCNJ3.
GNAI2 group inhibits ADCY1 group (ADCY1, ADCY2, ADCY3, ADCY4, ADCY5, ADCY6, ADCY7, ADCY8, ADCY9) and CACNA1A.
ADCY1 group activates 3',5'-Cyclic AMP.
3',5'-Cyclic AMP activates PRKACA/PRKACB/102759840 [PKA].
KCNJ3 inhibits CACNA1A.
LZTS3 binds SHANK2/SHANK1/SHANK3.
SHANK2/SHANK1/SHANK3 binds HOMER1/HOMER3/HOMER2.
HOMER1/HOMER3/HOMER2 binds HOMER1/HOMER3/HOMER2.
HOMER1/HOMER3/HOMER2 binds GRM5.
GRM5 activates GRIN1 group (GRIN1, GRIN2A, GRIN2B, GRIN2C, GRIN2D, GRIN3A, GRIN3B), TRPC1, GNAQ and 102774843 [GNAS]/102775507 [GNAS].
GRM5 binds HOMER1/HOMER3/HOMER2.
GRM5 binds NCDN.
GRIN1 group binds DLG4.
DLG4 binds DLGAP1.
DLGAP1 binds SHANK2/SHANK1/SHANK3.
102774843 [GNAS]/102775507 [GNAS] activates ADCY1 group.
ADCY1 group activates L-Glutamine.
L-Glutamine activates PRKACA/PRKACB/102759840 [PKA].
GNAQ activates PLCB1 group (PLCB1, PLCB4, PLCB3, PLCB2).
PLCB1 group activates D-myo-Inositol 1,4,5-trisphosphate and Diacylglycerol.
Diacylglycerol activates PRKCA/PRKCB/PRKCG.
PRKCA/PRKCB/PRKCG activates PLA2G4D group (PLA2G4D, PLA2G4E, PLA2G4F, JMJD7, PLA2G4A), PLD1/PLD2 and MAPK1/MAPK3.
D-myo-Inositol 1,4,5-trisphosphate activates ITPR1/ITPR3.
HOMER1/HOMER3/HOMER2 binds ITPR1/ITPR3.
PPP3CC group (PPP3CC, PPP3CB, PPP3CA, PPP3R2, PPP3R1) activates GRM5.
L-Glutamate activates GRM5, GRM3, GRM8/102764125 [GRM8], GRIK1 group (GRIK1, GRIK2, GRIK3, GRIK4, GRIK5), GRIA1 group (GRIA1, GRIA2, GRIA3, GRIA4), GRIN1 group, GRM6 and GRM7/GRM8/102764125 [GRM8].
GRM3 activates GNAI2 group and GRK3/GRK2.
GRM8/102764125 [GRM8] activates GNAI2 group.
GRM3 activates GNAI3 group (GNAI2, GNAI3, GNAI1, GNAO1).
GNAI3 group inhibits ADCY1 group.
GRM7/GRM8/102764125 [GRM8] activates GNAI3 group.
GRM6 activates GNAI3 group.
Calcium cation activates PRKCA/PRKCB/PRKCG.

## Genes
GNG7 (102751276): G protein subunit gamma 7 [K04543]
HOMER1 (102751295): homer scaffolding protein 1 [K15010]
SLC38A2 (102751468): solute carrier family 38 member 2 [K14207]
PLCB1 (102751685): phospholipase C beta 1 [K05858; EC 3.1.4.11]
GRIN1 (102751770): glutamate ionotropic receptor NMDA type subunit 1 [K05208]
SLC38A1 (102751937): solute carrier family 38 member 1 [K14990]
PLCB4 (102751959): phospholipase C beta 4 [K05858; EC 3.1.4.11]
GNG12 (102752682): G protein subunit gamma 12 [K04347]
GRM7 (102752739): glutamate metabotropic receptor 7 [K04609]
102753337: guanine nucleotide-binding protein G(I)/G(S)/G(O) subunit gamma-10 [K04545]
PPP3CC (102753757): protein phosphatase 3 catalytic subunit gamma [K04348; EC 3.1.3.16]
CACNA1C (102753812): calcium voltage-gated channel subunit alpha1 C [K04850]
GNAI2 (102754275): G protein subunit alpha i2 [K04630]
PLA2G4D (102754320): phospholipase A2 group IVD [K16342; EC 3.1.1.4]
GRIA3 (102754500): glutamate ionotropic receptor AMPA type subunit 3 [K05199]
PLA2G4E (102754611): phospholipase A2 group IVE [K16342; EC 3.1.1.4]
PPP3CB (102754623): protein phosphatase 3 catalytic subunit beta [K04348; EC 3.1.3.16]
GLUL (102754853): glutamate-ammonia ligase [K01915; EC 6.3.1.2]
GNGT2 (102754858): G protein subunit gamma transducin 2 [K04549]
PLCB3 (102755123): phospholipase C beta 3 [K05858; EC 3.1.4.11]
ITPR1 (102755292): inositol 1,4,5-trisphosphate receptor type 1 [K04958]
PPP3CA (102755500): protein phosphatase 3 catalytic subunit alpha [K04348; EC 3.1.3.16]
PLD1 (102756028): phospholipase D1 [K01115; EC 3.1.4.4]
PRKCG (102756030): protein kinase C gamma [K19663; EC 2.7.11.13]
GRIK4 (102756675): glutamate ionotropic receptor kainate type subunit 4 [K05204]
PRKCB (102757004): protein kinase C beta [K19662; EC 2.7.11.13]
ADCY3 (102757252): adenylate cyclase 3 [K08043; EC 4.6.1.1]
GRIN3B (102757712): glutamate ionotropic receptor NMDA type subunit 3B [K05214]
SLC17A8 (102757917): solute carrier family 17 member 8 [K12302]
SLC17A6 (102759051): solute carrier family 17 member 6 [K12302]
GRIN2B (102759239): glutamate ionotropic receptor NMDA type subunit 2B [K05210]
GNG5 (102759351): G protein subunit gamma 5 [K04542]
GNB3 (102759440): G protein subunit beta 3 [K07825]
102759840: cGMP-dependent protein kinase 1 [K04345; EC 2.7.11.11]
ADCY1 (102759978): adenylate cyclase 1 [K08041; EC 4.6.1.1]
PLD2 (102760085): phospholipase D2 [K01115; EC 3.1.4.4]
ADCY9 (102760324): adenylate cyclase 9 [K08049; EC 4.6.1.1]
PLCB2 (102760520): phospholipase C beta 2 [K05858; EC 3.1.4.11]
ADCY5 (102760678): adenylate cyclase 5 [K08045; EC 4.6.1.1]
PPP3R2 (102760712): protein phosphatase 3 regulatory subunit B, beta [K06268]
GNAQ (102760847): G protein subunit alpha q [K04634]
GRIN3A (102760999): glutamate ionotropic receptor NMDA type subunit 3A [K05213]
GNB4 (102761136): G protein subunit beta 4 [K04538]
CACNA1D (102761441): calcium voltage-gated channel subunit alpha1 D [K04851]
GRK3 (102761774): G protein-coupled receptor kinase 3 [K00910; EC 2.7.11.15]
GNB2 (102762354): G protein subunit beta 2 [K04537]
ADCY4 (102762536): adenylate cyclase 4 [K08044; EC 4.6.1.1]
SLC1A6 (102763083): solute carrier family 1 member 6 [K05617]
GRM5 (102763091): glutamate metabotropic receptor 5 [K04604]
LZTS3 (102763579): leucine zipper tumor suppressor family member 3 [K26472]
GRIK3 (102763949): glutamate ionotropic receptor kainate type subunit 3 [K05203]
ADCY7 (102764043): adenylate cyclase 7 [K08047; EC 4.6.1.1]
KCNJ3 (102764090): potassium voltage-gated channel subfamily J member 3 [K04997]
102764125: metabotropic glutamate receptor 8 [K04610]
GRM3 (102764328): glutamate metabotropic receptor 3 [K04606]
SLC1A1 (102764378): solute carrier family 1 member 1 [K05612]
GNB1 (102764577): G protein subunit beta 1 [K04536]
ITPR3 (102764661): inositol 1,4,5-trisphosphate receptor type 3 [K04960]
GRK2 (102764962): G protein-coupled receptor kinase 2 [K00910; EC 2.7.11.15]
GNB5 (102765079): G protein subunit beta 5 [K04539]
GRIN2D (102765234): glutamate ionotropic receptor NMDA type subunit 2D [K05212]
GNAI3 (102765504): G protein subunit alpha i3 [K04630]
GNAO1 (102765603): G protein subunit alpha o1 [K04534]
PRKCA (102765661): protein kinase C alpha [K02677; EC 2.7.11.13]
ADCY8 (102765722): adenylate cyclase 8 [K08048; EC 4.6.1.1]
SLC1A7 (102765989): solute carrier family 1 member 7 [K05618]
GRM8 (102766104): glutamate metabotropic receptor 8 [K04610]
ADCY6 (102766123): adenylate cyclase 6 [K08046; EC 4.6.1.1]
GRIK5 (102766245): glutamate ionotropic receptor kainate type subunit 5 [K05205]
GNAI1 (102766400): G protein subunit alpha i1 [K04630]
SLC1A2 (102766485): solute carrier family 1 member 2 [K05613]
SHANK2 (102767341): SH3 and multiple ankyrin repeat domains 2 [K15009]
GRIK1 (102767430): glutamate ionotropic receptor kainate type subunit 1 [K05201]
GLS2 (102767571): glutaminase 2 [K01425; EC 3.5.1.2]
GLS (102767787): glutaminase [K01425; EC 3.5.1.2]
GRM6 (102768204): glutamate metabotropic receptor 6 [K04608]
GRIK2 (102768602): glutamate ionotropic receptor kainate type subunit 2 [K05202]
HOMER3 (102768612): homer scaffolding protein 3 [K15010]
TRPC1 (102768985): transient receptor potential cation channel subfamily C member 1 [K04964]
HOMER2 (102769016): homer scaffolding protein 2 [K15010]
MAPK1 (102769037): mitogen-activated protein kinase 1 [K04371; EC 2.7.11.24]
SLC1A3 (102769790): solute carrier family 1 member 3 [K05614]
GNG10 (102769875): G protein subunit gamma 10 [K04545]
GNG11 (102769983): guanine nucleotide-binding protein G(I)/G(S)/G(O) subunit gamma-11 [K04546]
GRIA2 (102770040): glutamate ionotropic receptor AMPA type subunit 2 [K05198]
GNG13 (102770191): G protein subunit gamma 13 [K04547]
SHANK1 (102770386): SH3 and multiple ankyrin repeat domains 1 [K15009]
GNG2 (102771107): G protein subunit gamma 2 [K07826]
CACNA1A (102771143): calcium voltage-gated channel subunit alpha1 A [K04344]
GRIN2A (102771313): glutamate ionotropic receptor NMDA type subunit 2A [K05209]
NCDN (102771504): neurochondrin [K27819]
SLC38A3 (102771660): solute carrier family 38 member 3 [K13576]
PLA2G4F (102771796): phospholipase A2 group IVF [K16342; EC 3.1.1.4]
PRKACA (102772218): protein kinase cAMP-activated catalytic subunit alpha [K04345; EC 2.7.11.11]
JMJD7 (102772466): jumonji domain containing 7 [K16342; EC 3.1.1.4]
SLC17A7 (102772594): solute carrier family 17 member 7 [K12302]
GRIA4 (102772770): glutamate ionotropic receptor AMPA type subunit 4 [K05200]
DLG4 (102773344): discs large MAGUK scaffold protein 4 [K11828]
102773554: guanine nucleotide-binding protein G(I)/G(S)/G(O) subunit gamma-12 [K04347]
SHANK3 (102773745): SH3 and multiple ankyrin repeat domains 3 [K15009]
PRKACB (102773780): protein kinase cAMP-activated catalytic subunit beta [K04345; EC 2.7.11.11]
PLA2G4A (102774327): phospholipase A2 group IVA [K16342; EC 3.1.1.4]
ADCY2 (102774384): adenylate cyclase 2 [K08042; EC 4.6.1.1]
GRIA1 (102774402): glutamate ionotropic receptor AMPA type subunit 1 [K05197]
DLGAP1 (102774668): DLG associated protein 1 [K15008]
102774762: guanine nucleotide-binding protein G(I)/G(S)/G(O) subunit gamma-5 [K04542]
102774843: guanine nucleotide-binding protein G(s) subunit alpha [K04632]
PPP3R1 (102774846): protein phosphatase 3 regulatory subunit B, alpha [K06268]
GRIN2C (102775005): glutamate ionotropic receptor NMDA type subunit 2C [K05211]
MAPK3 (102775211): mitogen-activated protein kinase 3 [K04371; EC 2.7.11.24]
102775507: guanine nucleotide-binding protein G(s) subunit alpha [K04632]
GNG4 (107182728): G protein subunit gamma 4 [K04541]

## Compounds on the reference map, across all species
L-Glutamate; L-Glutamine; Calcium cation; Diacylglycerol; Potassium cation; 3',5'-Cyclic AMP; D-myo-Inositol 1,4,5-trisphosphate; Sodium cation

## Related pathways
Citrate cycle (TCA cycle); Calcium signaling pathway; Long-term potentiation; Synaptic vesicle cycle; Long-term depression
